MapMan bin: Photosynthesis > photophosphorylation > photosystem II > PS-II complex > component PsbN
Species: Chondrus crispus
Database: MapMan bin assignment (Mercator4 X4, Ensembl Plants 39)
Identifier: 1.1.1.2.8
Parent bin: Photosynthesis > photophosphorylation > photosystem II > PS-II complex

Genes assigned to this bin (1):
- psbN (photosystem II reaction center protein N)
